Clusters of the STRING functional association network
Organism: Varibaculum timonense

Mixed, incl. Nonribosomal peptide structures, and FAD: GCA_900169515_00598; GCA_900169515_00600; GCA_900169515_00601; GCA_900169515_00602; GCA_900169515_00603
Quorum sensing, and Bacterial periplasmic substrate-binding proteins: GCA_900169515_00054; GCA_900169515_00055; GCA_900169515_00056; GCA_900169515_00057; GCA_900169515_00058; GCA_900169515_00108; GCA_900169515_00109; GCA_900169515_00110; GCA_900169515_00111; GCA_900169515_00112; GCA_900169515_00184; GCA_900169515_00497; GCA_900169515_00498; GCA_900169515_00499; GCA_900169515_00500; GCA_900169515_00501; GCA_900169515_00582; GCA_900169515_00583; GCA_900169515_00584; GCA_900169515_01425; GCA_900169515_01426; GCA_900169515_01427; GCA_900169515_01428; GCA_900169515_01429; GCA_900169515_01462; GCA_900169515_01464; GCA_900169515_01465; GCA_900169515_01466; GCA_900169515_01518; GCA_900169515_01519; GCA_900169515_01520; GCA_900169515_01564; GCA_900169515_01565; GCA_900169515_01566; GCA_900169515_01567; GCA_900169515_01568; GCA_900169515_01803; GCA_900169515_01804; GCA_900169515_01805; GCA_900169515_01806; GCA_900169515_01808; GCA_900169515_01809; GCA_900169515_01868; GCA_900169515_01918; GCA_900169515_01919; GCA_900169515_01920; GCA_900169515_02036; GCA_900169515_02037; GCA_900169515_02038; GCA_900169515_02040; GCA_900169515_02060; GCA_900169515_02061; GCA_900169515_02062; GCA_900169515_02063; GCA_900169515_02064
Binding-protein-dependent transport system inner membrane component, and Peptide transport: GCA_900169515_00054; GCA_900169515_00055; GCA_900169515_00056; GCA_900169515_00057; GCA_900169515_00058; GCA_900169515_00184; GCA_900169515_00497; GCA_900169515_00498; GCA_900169515_00499; GCA_900169515_00500; GCA_900169515_00501; GCA_900169515_00582; GCA_900169515_00583; GCA_900169515_00584; GCA_900169515_01425; GCA_900169515_01426; GCA_900169515_01427; GCA_900169515_01428; GCA_900169515_01429; GCA_900169515_01462; GCA_900169515_01464; GCA_900169515_01465; GCA_900169515_01466; GCA_900169515_01518; GCA_900169515_01519; GCA_900169515_01520; GCA_900169515_01803; GCA_900169515_01804; GCA_900169515_01805; GCA_900169515_01806; GCA_900169515_01808; GCA_900169515_01809; GCA_900169515_01868; GCA_900169515_01918; GCA_900169515_01919; GCA_900169515_01920; GCA_900169515_02036; GCA_900169515_02037; GCA_900169515_02038; GCA_900169515_02040; GCA_900169515_02060; GCA_900169515_02061; GCA_900169515_02062; GCA_900169515_02063; GCA_900169515_02064
Quorum sensing: GCA_900169515_00054; GCA_900169515_00055; GCA_900169515_00056; GCA_900169515_00057; GCA_900169515_00058; GCA_900169515_00184; GCA_900169515_00497; GCA_900169515_00498; GCA_900169515_00499; GCA_900169515_00500; GCA_900169515_00501; GCA_900169515_01425; GCA_900169515_01426; GCA_900169515_01427; GCA_900169515_01428; GCA_900169515_01429; GCA_900169515_01803; GCA_900169515_01804; GCA_900169515_01805; GCA_900169515_01806; GCA_900169515_02060; GCA_900169515_02061; GCA_900169515_02062; GCA_900169515_02063; GCA_900169515_02064
Mixed, incl. Bacterial extracellular solute-binding proteins, family 5 Middle, and Peptide transport: GCA_900169515_00054; GCA_900169515_00055; GCA_900169515_00056; GCA_900169515_00057; GCA_900169515_00058; GCA_900169515_00184; GCA_900169515_00497; GCA_900169515_00498; GCA_900169515_00499; GCA_900169515_00500; GCA_900169515_00501; GCA_900169515_01425; GCA_900169515_01426; GCA_900169515_01427; GCA_900169515_01428; GCA_900169515_01429; GCA_900169515_01803; GCA_900169515_01804; GCA_900169515_01805; GCA_900169515_01806
Mixed, incl. Oligopeptide/dipeptide transporter, C-terminal region, and Bacterial extracellular solute-binding proteins, family 5 Middle: GCA_900169515_00184; GCA_900169515_00497; GCA_900169515_00498; GCA_900169515_00499; GCA_900169515_00500; GCA_900169515_00501; GCA_900169515_01425; GCA_900169515_01426; GCA_900169515_01427; GCA_900169515_01428; GCA_900169515_01429
Oligopeptide/dipeptide transporter, C-terminal region, and N-terminal TM domain of oligopeptide transport permease C: GCA_900169515_01425; GCA_900169515_01426; GCA_900169515_01427; GCA_900169515_01428; GCA_900169515_01429
N-terminal TM domain of oligopeptide transport permease C, and Peptide transport: GCA_900169515_00497; GCA_900169515_00498; GCA_900169515_00499; GCA_900169515_00500; GCA_900169515_00501
Mixed, incl. N-terminal TM domain of oligopeptide transport permease C, and Oligopeptide/dipeptide transporter, C-terminal region: GCA_900169515_00054; GCA_900169515_00055; GCA_900169515_00056; GCA_900169515_00057; GCA_900169515_00058
N-terminal TM domain of oligopeptide transport permease C, and Peptide transport: GCA_900169515_02060; GCA_900169515_02061; GCA_900169515_02062; GCA_900169515_02063; GCA_900169515_02064
Bacterial periplasmic substrate-binding proteins, and ABC-type transporter activity: GCA_900169515_00582; GCA_900169515_00583; GCA_900169515_00584; GCA_900169515_01462; GCA_900169515_01464; GCA_900169515_01465; GCA_900169515_01466; GCA_900169515_01518; GCA_900169515_01519; GCA_900169515_01520; GCA_900169515_01868; GCA_900169515_01918; GCA_900169515_01919; GCA_900169515_01920; GCA_900169515_02036; GCA_900169515_02037; GCA_900169515_02038; GCA_900169515_02040
ABC-type amino acid transporter activity, and Bacterial periplasmic substrate-binding proteins: GCA_900169515_00582; GCA_900169515_00583; GCA_900169515_00584; GCA_900169515_01518; GCA_900169515_01519; GCA_900169515_01520
Mixed, incl. ABC-type maltose transporter activity, and ATP-binding cassette (ABC) transporter complex, substrate-binding subunit-containing: GCA_900169515_01462; GCA_900169515_01464; GCA_900169515_01465; GCA_900169515_01466; GCA_900169515_02036; GCA_900169515_02037; GCA_900169515_02038; GCA_900169515_02040
Branched-chain amino acid transport, and Periplasmic binding protein domain: GCA_900169515_00108; GCA_900169515_00109; GCA_900169515_00110; GCA_900169515_00111; GCA_900169515_00112; GCA_900169515_01564; GCA_900169515_01565; GCA_900169515_01566; GCA_900169515_01567; GCA_900169515_01568
Branched-chain amino acid transport, and Receptor: GCA_900169515_00108; GCA_900169515_00109; GCA_900169515_00110; GCA_900169515_00111; GCA_900169515_00112
Branched-chain amino acid transport, and Periplasmic binding protein domain: GCA_900169515_01564; GCA_900169515_01565; GCA_900169515_01566; GCA_900169515_01567; GCA_900169515_01568
Mixed, incl. RNA pseudouridylate synthase, and RNA helicase activity: GCA_900169515_00026; GCA_900169515_00060; GCA_900169515_00424; GCA_900169515_00571; GCA_900169515_00828; GCA_900169515_00871; GCA_900169515_01003; GCA_900169515_01110; GCA_900169515_01896; GCA_900169515_02274; GCA_900169515_02321
Mixed, incl. Polyamine transport, and Bacterial extracellular solute-binding protein: GCA_900169515_00207; GCA_900169515_00208; GCA_900169515_00209; GCA_900169515_00210; GCA_900169515_00539; GCA_900169515_00540; GCA_900169515_00886; GCA_900169515_00887; GCA_900169515_00888; GCA_900169515_01194; GCA_900169515_01195; GCA_900169515_01196; GCA_900169515_01197; GCA_900169515_01317; GCA_900169515_01318; GCA_900169515_01319; GCA_900169515_01321; GCA_900169515_01397; GCA_900169515_01398; GCA_900169515_01399; GCA_900169515_01404; GCA_900169515_01405; GCA_900169515_01406; GCA_900169515_01437; GCA_900169515_01438; GCA_900169515_01439; GCA_900169515_02021; GCA_900169515_02678; GCA_900169515_02679; GCA_900169515_02680; GCA_900169515_02681
Mixed, incl. Polyamine transport, and Bacterial extracellular solute-binding protein: GCA_900169515_00207; GCA_900169515_00208; GCA_900169515_00209; GCA_900169515_00210; GCA_900169515_01194; GCA_900169515_01195; GCA_900169515_01196; GCA_900169515_01197; GCA_900169515_01317; GCA_900169515_01318; GCA_900169515_01319; GCA_900169515_01321; GCA_900169515_01397; GCA_900169515_01398; GCA_900169515_01399; GCA_900169515_01437; GCA_900169515_01438; GCA_900169515_01439; GCA_900169515_02021; GCA_900169515_02678; GCA_900169515_02679; GCA_900169515_02680; GCA_900169515_02681
Mixed, incl. Polyamine transport, and Bacterial extracellular solute-binding protein: GCA_900169515_00207; GCA_900169515_00208; GCA_900169515_00209; GCA_900169515_00210; GCA_900169515_01397; GCA_900169515_01398; GCA_900169515_01399; GCA_900169515_01437; GCA_900169515_01438; GCA_900169515_01439; GCA_900169515_02021; GCA_900169515_02678; GCA_900169515_02679; GCA_900169515_02680; GCA_900169515_02681
Mixed, incl. Bacterial extracellular solute-binding protein, and ATP-binding cassette (ABC) transporter complex, substrate-binding subunit-containing: GCA_900169515_01397; GCA_900169515_01399; GCA_900169515_02678; GCA_900169515_02679; GCA_900169515_02680; GCA_900169515_02681
Polyamine transport, and Binding-protein-dependent transport system inner membrane component: GCA_900169515_00207; GCA_900169515_00208; GCA_900169515_00209; GCA_900169515_00210; GCA_900169515_01398; GCA_900169515_02021
Mixed, incl. RNA helicase activity, and Peptidyl-proline modification: GCA_900169515_00424; GCA_900169515_00828; GCA_900169515_01003; GCA_900169515_01110; GCA_900169515_02274; GCA_900169515_02321
Mixed, incl. FecCD transport family, and Organic cation transmembrane transporter activity: GCA_900169515_00539; GCA_900169515_00540; GCA_900169515_00886; GCA_900169515_00887; GCA_900169515_00888
Mixed, incl. Sulfur metabolism, and NMT1/THI5 like: GCA_900169515_00873; GCA_900169515_00874; GCA_900169515_01078; GCA_900169515_02051; GCA_900169515_02052; GCA_900169515_02053
Mixed, incl. Zinc ion transport, and Zinc-uptake complex component A periplasmic: GCA_900169515_01821; GCA_900169515_01822; GCA_900169515_01823; GCA_900169515_01824; GCA_900169515_01936; GCA_900169515_01937; GCA_900169515_01938; GCA_900169515_01939; GCA_900169515_01940; GCA_900169515_02025; GCA_900169515_02026; GCA_900169515_02027; GCA_900169515_02029; GCA_900169515_02030; GCA_900169515_02031; GCA_900169515_02528; GCA_900169515_02529; GCA_900169515_02530
Mixed, incl. Zinc ion transport, and Zinc-uptake complex component A periplasmic: GCA_900169515_01821; GCA_900169515_01822; GCA_900169515_01823; GCA_900169515_01824; GCA_900169515_01936; GCA_900169515_01937; GCA_900169515_01938; GCA_900169515_01939; GCA_900169515_01940; GCA_900169515_02025; GCA_900169515_02026; GCA_900169515_02027
Mixed, incl. FecCD transport family, and Zinc-uptake complex component A periplasmic: GCA_900169515_01936; GCA_900169515_01937; GCA_900169515_01938; GCA_900169515_01939; GCA_900169515_01940
Mixed, incl. Pentose transmembrane transport, and Branched-chain amino acid transport system / permease component: GCA_900169515_01454; GCA_900169515_01455; GCA_900169515_01456; GCA_900169515_01457; GCA_900169515_01458; GCA_900169515_01459; GCA_900169515_01460; GCA_900169515_01478; GCA_900169515_01535; GCA_900169515_01536; GCA_900169515_01537; GCA_900169515_01538; GCA_900169515_01539; GCA_900169515_01540; GCA_900169515_01541; GCA_900169515_01542; GCA_900169515_01543; GCA_900169515_01575; GCA_900169515_01591; GCA_900169515_01592; GCA_900169515_01593; GCA_900169515_01753; GCA_900169515_01754; GCA_900169515_01755; GCA_900169515_01756; GCA_900169515_01855; GCA_900169515_01856; GCA_900169515_01857; GCA_900169515_01858
Mixed, incl. D-ribose transmembrane transport, and Branched-chain amino acid transport system / permease component: GCA_900169515_01454; GCA_900169515_01455; GCA_900169515_01456; GCA_900169515_01457; GCA_900169515_01458; GCA_900169515_01459; GCA_900169515_01460; GCA_900169515_01478; GCA_900169515_01575; GCA_900169515_01591; GCA_900169515_01592; GCA_900169515_01593; GCA_900169515_01753; GCA_900169515_01754; GCA_900169515_01755; GCA_900169515_01756; GCA_900169515_01855; GCA_900169515_01856; GCA_900169515_01857; GCA_900169515_01858
D-ribose transmembrane transport, and Branched-chain amino acid transport system / permease component: GCA_900169515_01478; GCA_900169515_01575; GCA_900169515_01591; GCA_900169515_01592; GCA_900169515_01593; GCA_900169515_01753; GCA_900169515_01754; GCA_900169515_01755; GCA_900169515_01756; GCA_900169515_01855; GCA_900169515_01856; GCA_900169515_01857; GCA_900169515_01858
D-ribose transmembrane transport, and Periplasmic binding protein domain: GCA_900169515_01591; GCA_900169515_01592; GCA_900169515_01593; GCA_900169515_01855; GCA_900169515_01856; GCA_900169515_01857; GCA_900169515_01858
Mixed, incl. Monosaccharide binding, and Periplasmic binding protein domain: GCA_900169515_01454; GCA_900169515_01455; GCA_900169515_01456; GCA_900169515_01457; GCA_900169515_01458; GCA_900169515_01460
Mixed, incl. Pentose catabolic process, and Monosaccharide binding: GCA_900169515_01537; GCA_900169515_01538; GCA_900169515_01539; GCA_900169515_01540; GCA_900169515_01541; GCA_900169515_01542
Phosphate ion transport: GCA_900169515_01138; GCA_900169515_01139; GCA_900169515_01140; GCA_900169515_01141; GCA_900169515_01142; GCA_900169515_01471; GCA_900169515_01472; GCA_900169515_01473; GCA_900169515_01474; GCA_900169515_01475; GCA_900169515_01476
Phosphate transport: GCA_900169515_01138; GCA_900169515_01139; GCA_900169515_01140; GCA_900169515_01141; GCA_900169515_01142
Mixed, incl. Uncharacterised protein family (UPF0236), and Calcium ion transport: GCA_900169515_00257; GCA_900169515_00258; GCA_900169515_00327; GCA_900169515_00328; GCA_900169515_00589; GCA_900169515_00590; GCA_900169515_01222; GCA_900169515_01223; GCA_900169515_01224; GCA_900169515_01849; GCA_900169515_01882; GCA_900169515_02088; GCA_900169515_02200; GCA_900169515_02201; GCA_900169515_02202; GCA_900169515_02203; GCA_900169515_02543; GCA_900169515_02544; GCA_900169515_02545; GCA_900169515_02546; GCA_900169515_02547; GCA_900169515_02548
